A KEGG organism pathway
Organism: Cinclus cinclus (white-throated dipper) (Eukaryotes > Animals > Birds > Passeriformes)
Genes are placed on KEGG's reference pathway by orthology. The organism may not use every step.
Only part of this genome's gene assignments is listed here.

[Genes]
- CDK7 (134056149): (RefSeq) cyclin-dependent kinase 7 isoform X1 [K02202; EC 2.7.11.22, 2.7.11.23]
- TBPL1 (134042515): transcription initiation factor TFIID TATA-box-binding protein [K03120]
- TBP (134042597): transcription initiation factor TFIID TATA-box-binding protein [K03120]
- TBPL2 (134045282): transcription initiation factor TFIID TATA-box-binding protein [K03120]
- GTF2I (134052691): transcription initiation factor TFII-I [K03121]
- GTF2A2 (134049351): transcription initiation factor TFIIA small subunit [K03123]
- GTF2B (134046923): transcription initiation factor TFIIB [K03124]
- TAF1 (134050143): (RefSeq) transcription initiation factor TFIID subunit 1 isoform X1 [K03125; EC 2.3.1.48, 2.7.11.1]
- TAF12 (134053731): transcription initiation factor TFIID subunit 12 [K03126]
- TAF13 (134056000): transcription initiation factor TFIID subunit 13 [K03127]
- TAF2 (134057879): transcription initiation factor TFIID subunit 2 [K03128]
- 134048543: transcription initiation factor TFIID subunit 4 [K03129]
- TAF4B (134049085): transcription initiation factor TFIID subunit 4 [K03129]
- TAF4 (134051522): transcription initiation factor TFIID subunit 4 [K03129]
- TAF5L (134042590): transcription initiation factor TFIID subunit 5 [K03130]
- TAF5 (134046185): transcription initiation factor TFIID subunit 5 [K03130]
- TAF6L (134055531): transcription initiation factor TFIID subunit 6 [K03131]
- TAF6 (134057103): transcription initiation factor TFIID subunit 6 [K03131]
- TAF7L (134049954): transcription initiation factor TFIID subunit 7 [K03132]
- TAF10 (134041454): transcription initiation factor TFIID subunit 10 [K03134]
- TAF11 (134054039): transcription initiation factor TFIID subunit 11 [K03135]
- 134044355: transcription initiation factor TFIIE subunit alpha [K03136]
- GTF2E1 (134058274): transcription initiation factor TFIIE subunit alpha [K03136]
- GTF2F1 (134055443): transcription initiation factor TFIIF subunit alpha [K03138]
- GTF2F2 (134057767): transcription initiation factor TFIIF subunit beta [K03139; EC 5.6.2.-]
- GTF2H1 (134045842): transcription initiation factor TFIIH subunit 1 [K03141]
- GTF2H2 (134056199): transcription initiation factor TFIIH subunit 2 [K03142]
- GTF2H3 (134050906): transcription initiation factor TFIIH subunit 3 [K03143]
- GTF2H4 (134055818): transcription initiation factor TFIIH subunit 4 [K03144]
- CCNH (134057044): cyclin H [K06634]
- MNAT1 (134045217): CDK-activating kinase assembly factor MAT1 [K10842]
- ERCC3 (134047254): (RefSeq) general transcription and DNA repair factor IIH helicase subunit XPB isoform X1 [K10843; EC 5.6.2.4]
- ERCC2 (134055998): (RefSeq) general transcription and DNA repair factor IIH helicase subunit XPD [K10844; EC 5.6.2.3]
- GTF2H5 (134042548): TFIIH basal transcription factor complex TTD-A subunit [K10845]
- TAF9B (134049948): transcription initiation factor TFIID subunit 9 [K14535]
- TAF8 (134054045): transcription initiation factor TFIID subunit 8 [K14649]
- TAF3 (134043436): transcription initiation factor TFIID subunit 3 [K14650]
- TAF15 (134052392): transcription initiation factor TFIID subunit 15 [K14651]

The pathway described above: Basal transcription factors - Cinclus cinclus (white-throated dipper)
KEGG pathway ccic03022
Class: Genetic Information Processing > Transcription
